A KEGG organism pathway
Organism: Echinicola vietnamensis (Prokaryotes > Bacteria > Bacteroidota > Echinicola)
Derived from the reference map by orthology, which does not show that the pathway is active here.

Reaction sequence 1
(1) D-Galacturonate <=> D-Tagaturonate (R01983, EC 5.3.1.12). Catalysed by glucuronate isomerase: Echvi_3072, Echvi_3102.
(2) D-Tagaturonate => D-Altronate. D-Altronate + NAD+ <=> D-Tagaturonate + NADH + H+ (R02555, EC 1.1.1.58). Catalysed by tagaturonate reductase: Echvi_3071.
(3) D-Altronate => 2-Dehydro-3-deoxy-D-gluconate. D-Altronate <=> 2-Dehydro-3-deoxy-D-gluconate + H2O (R01540, EC 4.2.1.7). Catalysed by altronate hydrolase: Echvi_3632.
(4) 2-Dehydro-3-deoxy-D-gluconate <=> 2-Dehydro-3-deoxy-6-phospho-D-gluconate. ATP + 2-Dehydro-3-deoxy-D-gluconate <=> ADP + 2-Dehydro-3-deoxy-6-phospho-D-gluconate (R01541, EC 2.7.1.45). Catalysed by 2-dehydro-3-deoxygluconokinase: Echvi_3631.
(5) 2-Dehydro-3-deoxy-6-phospho-D-gluconate <=> Pyruvate + D-Glyceraldehyde 3-phosphate. 2-Dehydro-3-deoxy-6-phospho-D-gluconate <=> D-Glyceraldehyde 3-phosphate + Pyruvate (R05605, EC 4.1.2.14). Catalysed by 2-dehydro-3-deoxyphosphogluconate aldolase / (4S)-4-hydroxy-2-oxoglutarate aldolase: Echvi_3630, Echvi_3770.

Further reactions
- UDP-glucose <=> UDP-glucuronate. UDP-glucose + H2O + 2 NAD+ <=> UDP-glucuronate + 2 NADH + 2 H+ (R00286, EC 1.1.1.22). Catalysed by UDPglucose 6-dehydrogenase: Echvi_3786, Echvi_4404, Echvi_4410.
- D-Glucuronate <=> L-Gulonate. L-Gulonate + NADP+ <=> D-Glucuronate + NADPH + H+ (R01481, EC 1.1.1.2). Catalysed by alcohol dehydrogenase (NADP+): Echvi_3562.
- D-Xylulose <=> D-Xylulose 5-phosphate. ATP + D-Xylulose <=> ADP + D-Xylulose 5-phosphate (R01639, EC 2.7.1.17). Catalysed by xylulokinase: Echvi_1875.
- Pectin => Pectate. Pectin + n H2O <=> n Methanol + Pectate (R02362, EC 3.1.1.11). Catalysed by pectinesterase: Echvi_3077, Echvi_3082, Echvi_3087.
- D-Glucuronate <=> D-Fructuronate (R01482, EC 5.3.1.12). Catalysed by glucuronate isomerase: Echvi_3072, Echvi_3102.
- D-Mannonate <=> 2-Dehydro-3-deoxy-D-gluconate. D-Mannonate <=> 2-Dehydro-3-deoxy-D-gluconate + H2O (R05606, EC 4.2.1.8). Catalysed by mannonate dehydratase: Echvi_1869, Echvi_3100.
- 3-Dehydro-L-gulonate <=> (4R,5S)-4,5,6-Trihydroxy-2,3-dioxohexanoate. 3-Dehydro-L-gulonate + NAD+ <=> (4R,5S)-4,5,6-Trihydroxy-2,3-dioxohexanoate + NADH + H+ (R02637, EC 1.1.1.130). Catalysed by 3-dehydro-L-gulonate 2-dehydrogenase: Echvi_3091.
- 3-Dehydro-L-gulonate <=> (4R,5S)-4,5,6-Trihydroxy-2,3-dioxohexanoate. 3-Dehydro-L-gulonate + NADP+ <=> (4R,5S)-4,5,6-Trihydroxy-2,3-dioxohexanoate + NADPH + H+ (R02639, EC 1.1.1.130). Catalysed by 3-dehydro-L-gulonate 2-dehydrogenase: Echvi_3091.
- L-Xylulose <=> L-Lyxose (R01906, EC 5.3.1.-). Catalysed by L-rhamnose isomerase / sugar isomerase: Echvi_1573.
- 2-Dehydro-3-deoxy-D-xylonate <=> Pyruvate. 2-Dehydro-3-deoxy-D-xylonate <=> Pyruvate + Glycolaldehyde (R01782, EC 4.1.2.28). Catalysed by 2-dehydro-3-deoxy-D-pentonate aldolase: Echvi_1276, Echvi_4516.
- 2,5-Dioxopentanoate => 2-Oxoglutarate. 2,5-Dioxopentanoate + NADP+ + H2O <=> 2-Oxoglutarate + NADPH + H+ (R00264, EC 1.2.1.26). Catalysed by 2,5-dioxopentanoate dehydrogenase: Echvi_3952.
- D-Xylose <=> D-Xylulose (R01432, EC 5.3.1.5). Catalysed by xylose isomerase: Echvi_1876.
- Pectate => 4-(4-Deoxy-alpha-D-gluc-4-enuronosyl)-D-galacturonate. Pectate <=> 4-(4-Deoxy-alpha-D-gluc-4-enuronosyl)-D-galacturonate + Pectate (R02361, EC 4.2.2.2). Catalysed by pectate lyase: Echvi_2701.
- 4-(4-Deoxy-alpha-D-gluc-4-enuronosyl)-D-galacturonate => 5-Dehydro-4-deoxy-D-glucuronate. 4-(4-Deoxy-alpha-D-gluc-4-enuronosyl)-D-galacturonate <=> 2 5-Dehydro-4-deoxy-D-glucuronate (R04382, EC 4.2.2.6). Catalysed by oligogalacturonide lyase: Echvi_2613.
- 5-Dehydro-4-deoxy-D-glucuronate <=> (4S)-4,6-Dihydroxy-2,5-dioxohexanoate (R04383, EC 5.3.1.17). Catalysed by 4-deoxy-L-threo-5-hexosulose-uronate ketol-isomerase: Echvi_4006.
- Digalacturonate => 4-Deoxy-L-threo-hex-4-enopyranuronate. Digalacturonate <=> 4-Deoxy-L-threo-hex-4-enopyranuronate + D-Galacturonate (R13198, EC 4.2.2.6). Catalysed by oligogalacturonide lyase: Echvi_2613.
- D-Ribulose 5-phosphate <=> D-Xylulose 5-phosphate (R01529, EC 5.1.3.1). Catalysed by ribulose-phosphate 3-epimerase: Echvi_3575.
- D-Arabinose <=> D-Ribulose (R01577, EC 5.3.1.3). Catalysed by L-fucose/D-arabinose isomerase: Echvi_1274.
- D-Ribulose <=> D-Ribulose 5-phosphate. ATP + D-Ribulose <=> ADP + D-Ribulose 5-phosphate (R01526, EC 2.7.1.16). Catalysed by L-ribulokinase: Echvi_0515, Echvi_4514.
- L-Arabinose <=> L-Ribulose (R01761, EC 5.3.1.4). Catalysed by L-arabinose isomerase: Echvi_0405, Echvi_1879.
- L-Ribulose <=> L-Ribulose 5-phosphate. ATP + L-Ribulose <=> ADP + L-Ribulose 5-phosphate (R02439, EC 2.7.1.16). Catalysed by L-ribulokinase: Echvi_0515, Echvi_4514.
- L-Ribulose 5-phosphate <=> D-Xylulose 5-phosphate (R05850, EC 5.1.3.4). Catalysed by L-ribulose-5-phosphate 4-epimerase: Echvi_0503.

This pathway is Pentose and glucuronate interconversions - Echinicola vietnamensis.
KEGG pathway evi00040
Class: Metabolism > Carbohydrate metabolism

Modules complete in this genome
- Galacturonate degradation, bacteria, galacturonate => pyruvate + glyceraldehyde-3P (M00631)
